# Lipopolysaccharide biosynthesis - Devosia sp. H5989
KEGG pathway deq00540
Organism: Devosia sp. H5989 (Prokaryotes > Bacteria > Alphaproteobacteria > Devosia)
Derived from the reference map by orthology, which does not show that the pathway is active here.
Class: Metabolism > Glycan biosynthesis and metabolism

Lipopolysaccharide (LPS) is the major component of the outer membrane of Gram-negative bacteria consisting of three domains: a hydrophobic anchor called lipid A, a non-repeating core oligosaccharide (OS) and a repetitive glycan polymer called O-antigen or O-polysaccharide (O-PS). The enzymes for the biosynthesis of lipid A are well conserved among Gram-negative bacterial species. The core OS connecting lipid A with O-antigen is divided into inner and outer parts. Five core types, K-12 and R1-R4, are identified in Escherichia coli, with the common inner part composed of Kdo (ketodeoxyoctulosonic acid) and Hep (heptose) residues and the outer part made of various sugar residues. O-antigen is the most variable part used for serotyping of pathogenic Escherichia coli, where about 170 types are known. All three domains are involved in toxicity, pathogenicity, antimicrobial resistance and other activities.

## KDO2-lipid A biosynthesis, Raetz pathway, LpxL-LpxM type (module M00060, partly present)
1. UDP-N-acetyl-alpha-D-glucosamine => UDP-3-O-(3-hydroxytetradecanoyl)-N-acetylglucosamine. (3R)-3-Hydroxytetradecanoyl-[acyl-carrier protein] + UDP-N-acetyl-alpha-D-glucosamine <=> Acyl-carrier protein + UDP-3-O-(3-hydroxytetradecanoyl)-N-acetylglucosamine (R04567, EC 2.3.1.129). Catalysed by UDP-N-acetylglucosamine acyltransferase: XM25_05985.
2. UDP-3-O-(3-hydroxytetradecanoyl)-N-acetylglucosamine => UDP-3-O-(3-hydroxytetradecanoyl)-D-glucosamine. UDP-3-O-(3-hydroxytetradecanoyl)-N-acetylglucosamine + H2O <=> UDP-3-O-(3-hydroxytetradecanoyl)-D-glucosamine + Acetate (R04587, EC 3.5.1.108). Catalysed by UDP-3-O-[3-hydroxymyristoyl] N-acetylglucosamine deacetylase: XM25_11135.
3. UDP-3-O-(3-hydroxytetradecanoyl)-D-glucosamine => UDP-2,3-bis(3-hydroxytetradecanoyl)glucosamine. UDP-3-O-(3-hydroxytetradecanoyl)-D-glucosamine + (3R)-3-Hydroxytetradecanoyl-[acyl-carrier protein] <=> UDP-2,3-bis(3-hydroxytetradecanoyl)glucosamine + Acyl-carrier protein (R04550, EC 2.3.1.191). Catalysed by UDP-3-O-[3-hydroxymyristoyl] glucosamine N-acyltransferase: XM25_05975.
4. UDP-2,3-bis(3-hydroxytetradecanoyl)glucosamine => Lipid X. UDP-2,3-bis(3-hydroxytetradecanoyl)glucosamine + H2O <=> UMP + Lipid X (R04549, EC 3.6.1.54). Catalysed by UDP-2,3-diacylglucosamine hydrolase: XM25_05990.
5. UDP-2,3-bis(3-hydroxytetradecanoyl)glucosamine + Lipid X => Lipid A disaccharide. UDP-2,3-bis(3-hydroxytetradecanoyl)glucosamine + Lipid X <=> UDP + Lipid A disaccharide (R04606, EC 2.4.1.182). Catalysed by lipid-A-disaccharide synthase: XM25_05995.
6. Lipid A disaccharide => 2,3,2'3'-Tetrakis(3-hydroxytetradecanoyl)-D-glucosaminyl-1,6-beta-D-glucosamine 1,4'-bisphosphate. Reaction R04657. No gene is listed for this step.
7. 2,3,2'3'-Tetrakis(3-hydroxytetradecanoyl)-D-glucosaminyl-1,6-beta-D-glucosamine 1,4'-bisphosphate => 3-Deoxy-D-manno-octulosonyl-lipid IV(A). Reaction R04658. No gene is listed for this step.
8. 3-Deoxy-D-manno-octulosonyl-lipid IV(A) => KDO2-lipid IVA. Reaction R05074. No gene is listed for this step.
9. KDO2-lipid IVA => Lauroyl-KDO2-lipid IV(A). Reaction R05146. No gene is listed for this step.
10. Lauroyl-KDO2-lipid IV(A) => KDO2-lipid A. Reaction R05075. No gene is listed for this step.

## Other genes on the map
* XM25_19600: hypothetical protein [K02847; EC 2.4.99.26]

## Compounds on the reference map, across all species
UDP-N-acetyl-alpha-D-glucosamine; D-Ribulose 5-phosphate; Acyl-carrier protein; D-Arabinose 5-phosphate; 3-Deoxy-D-manno-octulosonate; Octadecanoyl-[acyl-carrier protein]; CMP-3-deoxy-D-manno-octulosonate; 3-Deoxy-D-manno-octulosonate 8-phosphate; UDP-2,3-bis(3-hydroxytetradecanoyl)glucosamine; UDP-3-O-(3-hydroxytetradecanoyl)-N-acetylglucosamine; Lipid X; 2,3,2'3'-Tetrakis(3-hydroxytetradecanoyl)-D-glucosaminyl-1,6-beta-D-glucosamine 1,4'-bisphosphate; Lipid A disaccharide; Dodecanoyl-[acyl-carrier protein]; Sedoheptulose 7-phosphate; Tetradecanoyl-[acp]; UDP-3-O-(3-hydroxytetradecanoyl)-D-glucosamine; 3-Deoxy-D-manno-octulosonyl-lipid IV(A); KDO2-lipid IVA; KDO2-lipid A; Lauroyl-KDO2-lipid IV(A); ADP-D-glycero-beta-D-manno-heptose; ADP-L-glycero-beta-D-manno-heptose; D-glycero-beta-D-manno-Heptose 7-phosphate; D-glycero-beta-D-manno-Heptose 1-phosphate; D-glycero-beta-D-manno-Heptose 1,7-bisphosphate; 4-O-Phospho-alpha-Kdo-(2->6)-lipid IVA; D-glycero-alpha-D-manno-Heptose 7-phosphate; D-glycero-alpha-D-manno-Heptose 1,7-bisphosphate; D-glycero-alpha-D-manno-Heptose 1-phosphate; GDP-D-glycero-alpha-D-manno-heptose; Lipid IIA; alpha-Kdo-(2->4)-alpha-Kdo-(2->6)-[4-P-L-Ara4N]-lipid A; (9Z)-Hexadec-9-enoyl-KDO2-lipid IV(A); KDO2-lipid A 1-diphosphate; PEtN-KDO2-lipid A; KDO2-lipid A 1-(2-aminoethyl diphosphate); KDO2-lipid A 1,4'-bis(2-aminoethyl diphosphate); Lipid IVB; Deacyl-lipid IVB; Deacyl-lipid IVA; H. pylori KDO2-lipid A; Palmitoleoyl-myristoyl-KDO2-lipid A; 3'-O-Deacylated KDO2-lipid A; C16-KDO2-lipid A; 1-Dephospho-KDO2-lipid A; 1-PEtN-KDO2-lipid A; 1-PEtN-KDO-lipid A; 4'-Dephosphorylated 1-PEtN-KDO-lipid A; H. pylori KDO-lipid A; Stearoyl-KDO2-lipid IVA; Lipid IIB; (S)-2-Hydroxymyristate-modified lipid A; H. pylori KDO2-lipid IVA

## Related pathways
* Pentose phosphate pathway; Amino sugar and nucleotide sugar metabolism
